Bacterial cellulose biosynthesis in Pseudoduganella lutea

Class: Glycan metabolism. Proteins placed by automatic annotation (unreviewed entries).

Member: cellulose synthase (UDP-forming) (EC 2.4.1.12). Genes: EWM63_24755 (A0A4P6L2L1)
  [(1->4)-beta-D-glucosyl](n) + UDP-alpha-D-glucose = [(1->4)-beta-D-glucosyl](n+1) + UDP + H(+) [RHEA:19929]
Other members. Genes: EWM63_24760 (A0A4P6L2Z0), EWM63_24765 (A0A4P6L4P8)
